EMBL GEMs Colwellia aestuarii KCTC 12480: Cofactor and Prosthetic Group Biosynthesis
Organism: Colwellia aestuarii KCTC 12480
140 reactions and 127 genes.
The model file names no subsystems; reactions are grouped by the subsystem or pathway that their identifiers have in BiGG, VMH, KEGG or MetaCyc, so a group may be only a fragment of its pathway.

reaction | equation | compartment | EC | gene rule | PMID
4-amino-4-deoxychorismate synthase | Chorismate + L-Glutamine → 4-amino-4-deoxychorismate + L-Glutamate | cytosol | 2.6.1.85 | WP_077284125.1 and WP_077285276.1 | -
4-aminobenzoate synthase | 4-amino-4-deoxychorismate → 4-Aminobenzoate + H+ + Pyruvate | cytosol | 4.1.3.38 | WP_077286052.1 or WP_077286148.1 | -
Dihydropteroate synthase | 4-Aminobenzoate + 6-hydroxymethyl-dihydropterin pyrophosphate → Dihydropteroate + Diphosphate | cytosol | 2.5.1.15 | WP_077285247.1 | -
Dihydrofolate synthase | ATP + Dihydropteroate + L-Glutamate → ADP + 7,8-Dihydrofolate + H+ + Phosphate | cytosol | 6.3.2.17 | WP_077285709.1 | -
Dihydrofolate reductase | 7,8-Dihydrofolate + H+ + NADPH ⇌ NADP+ + 5,6,7,8-Tetrahydrofolate | cytosol | 1.5.1.3 | WP_077285537.1 | -
1-deoxy-D-xylulose 5-phosphate synthase | Glyceraldehyde 3-phosphate + H+ + Pyruvate → CO2 + 1-deoxy-D-xylulose 5-phosphate | cytosol | 2.2.1.7 | WP_077286236.1 | -
1-deoxy-D-xylulose reductoisomerase | 1-deoxy-D-xylulose 5-phosphate + H+ + NADPH → 2-C-methyl-D-erythritol 4-phosphate + NADP+ | cytosol | 1.1.1.267 | WP_077284971.1 | -
2-C-methyl-D-erythritol 4-phosphate cytidylyltransferase | 2-C-methyl-D-erythritol 4-phosphate + CTP + H+ → 4-(cytidine 5'-diphospho)-2-C-methyl-D-erythritol + Diphosphate | cytosol | 2.7.7.60 | WP_077288429.1 | -
4-(cytidine 5'-diphospho)-2-C-methyl-D-erythritol kinase | 4-(cytidine 5'-diphospho)-2-C-methyl-D-erythritol + ATP → 2-phospho-4-(cytidine 5'-diphospho)-2-C-methyl-D-erythritol + ADP + H+ | cytosol | 2.7.1.148 | WP_077285562.1 | -
2-C-methyl-D-erythritol 2,4-cyclodiphosphate synthase | 2-phospho-4-(cytidine 5'-diphospho)-2-C-methyl-D-erythritol → 2-C-methyl-D-erythritol 2,4-cyclodiphosphate + CMP | cytosol | 4.6.1.12 | - | -
2C-methyl-D-erythritol 2,4 cyclodiphosphate dehydratase | 2-C-methyl-D-erythritol 2,4-cyclodiphosphate + NADH → 1-hydroxy-2-methyl-2-(E)-butenyl 4-diphosphate + H2O + NAD+ | cytosol | - | WP_077285462.1 | -
1-hydroxy-2-methyl-2-(E)-butenyl 4-diphosphate reductase (dmpp) | H+ + 1-hydroxy-2-methyl-2-(E)-butenyl 4-diphosphate + NADH → Dimethylallyl diphosphate + H2O + NAD+ | cytosol | 1.17.1.2 | WP_077286741.1 or WP_077287137.1 | -
Dimethylallyltranstransferase | Dimethylallyl diphosphate + Isopentenyl diphosphate → Geranyl diphosphate + Diphosphate | cytosol | 2.5.1.1 | WP_077286380.1 | -
Geranyltranstransferase | Geranyl diphosphate + Isopentenyl diphosphate → Farnesyl diphosphate + Diphosphate | cytosol | 2.5.1.10 | WP_077286380.1 | -
Heme O synthase | Farnesyl diphosphate + H2O + Protoheme → Heme O + Diphosphate | cytosol | 2.5.1.- | WP_077287556.1 | -
Octaprenyl pyrophosphate synthase | Farnesyl diphosphate + 5 Isopentenyl diphosphate → All-trans-Octaprenyl diphosphate + 5 Diphosphate | cytosol | 2.5.1.90 | WP_077285541.1 | -
1,4-dihydroxy-2-naphthoate octaprenyltransferase | 1,4-Dihydroxy-2-naphthoate + All-trans-Octaprenyl diphosphate → 2-Demethylmenaquinone 8 + CO2 + H+ + Diphosphate | cytosol | - | - | -
S-adenosylmethione:2-demethylmenaquinone methyltransferase | 2-Demethylmenaquinone 8 + S-Adenosyl-L-methionine → S-Adenosyl-L-homocysteine + H+ + Menaquinone 8 | cytosol | - | WP_077284537.1 or WP_077286174.1 | -
L-aspartate oxidase | L-Aspartate + Menaquinone 8 → H+ + Iminoaspartate + Menaquinol 8 | cytosol | - | WP_077285445.1 | -
Quinolinate synthase | Dihydroxyacetone phosphate + Iminoaspartate → 2 H2O + Phosphate + Quinolinate | cytosol | 2.5.1.72 | WP_077288215.1 | -
Nicotinate-nucleotide diphosphorylase (carboxylating) | 2 H+ + 5-Phospho-alpha-D-ribose 1-diphosphate + Quinolinate → CO2 + Nicotinate D-ribonucleotide + Diphosphate | cytosol | 2.4.2.19 | WP_077283750.1 | -
Hydroxybenzoate octaprenyltransferase | 4-Hydroxybenzoate + All-trans-Octaprenyl diphosphate → 3-Octaprenyl-4-hydroxybenzoate + Diphosphate | cytosol | 2.5.1.39 | - | -
Octaprenyl-hydroxybenzoate decarboxylase | 3-Octaprenyl-4-hydroxybenzoate + H+ → 2-Octaprenylphenol + CO2 | cytosol | 4.1.1.98 | WP_077284541.1 | -
2-Octaprenylphenol hydroxylase | 2-Octaprenylphenol + 0.5 O2 → 2-Octaprenyl-6-hydroxyphenol | cytosol | - | WP_077284296.1 | -
Undecaprenyl diphosphate synthase | Farnesyl diphosphate + 8 Isopentenyl diphosphate → 8 Diphosphate + Undecaprenyl diphosphate | cytosol | 2.5.1, 2.5.1.31, 2.5.1. | WP_077284973.1 | -
1-hydroxy-2-methyl-2-(E)-butenyl 4-diphosphate reductase (ipdp) | H+ + 1-hydroxy-2-methyl-2-(E)-butenyl 4-diphosphate + NADH → H2O + Isopentenyl diphosphate + NAD+ | cytosol | 1.17.1.2 | WP_077286741.1 or WP_077287137.1 | -
2C-methyl-D-erythritol 2,4 cyclodiphosphate dehydratase | 2-C-methyl-D-erythritol 2,4-cyclodiphosphate + 2 Flavodoxin reduced + H+ → 2 Flavodoxin semi oxidized + 1-hydroxy-2-methyl-2-(E)-butenyl 4-diphosphate + H2O | cytosol | - | (WP_077285462.1 and WP_077285637.1) or (WP_077285462.1 and WP_077288182.1) | -
Pyridoxine 5'-phosphate synthase | 1-deoxy-D-xylulose 5-phosphate + NAD+ + O-Phospho-4-hydroxy-L-threonine → CO2 + H+ + 2 H2O + NADH + Pyridoxine 5'-phosphate + Phosphate | cytosol | - | WP_077285431.1 and WP_077285532.1 | -
Pyridoxine 5'-phosphate oxidase | O2 + Pyridoxine 5'-phosphate → Hydrogen peroxide + Pyridoxal 5'-phosphate | cytosol | 1.4.3.5 | WP_077285599.1 | -
D-alanine transaminase | D-Alanine + Pyridoxal 5'-phosphate → Pyridoxamine 5'-phosphate + Pyruvate | cytosol | - | WP_077285422.1 or WP_077286231.1 or (WP_077285422.1 and WP_077286231.1) | -
Pyridoxamine 5'-phosphate oxidase | H2O + O2 + Pyridoxamine 5'-phosphate → Hydrogen peroxide + Ammonium + Pyridoxal 5'-phosphate | cytosol | 1.4.3.5 | WP_077285599.1 | -
Alanine transaminase | L-Alanine + Pyridoxal 5'-phosphate → Pyridoxamine 5'-phosphate + Pyruvate | cytosol | - | WP_077285422.1 or WP_077286231.1 or (WP_077285422.1 and WP_077286231.1) | -
Thiazole phosphate synthesis | ATP + L-Cysteine + 1-deoxy-D-xylulose 5-phosphate + L-Tyrosine → 4-Methyl-5-(2-phosphoethyl)-thiazole + L-Alanine + AMP + CO2 + H+ + H2O + Diphosphate + 4-Hydroxy-benzyl alcohol | cytosol | - | WP_077286207.1 or WP_077286366.1 | -
Thiamine-phosphate diphosphorylase | 2-Methyl-4-amino-5-hydroxymethylpyrimidine diphosphate + 4-Methyl-5-(2-phosphoethyl)-thiazole + H+ → Diphosphate + Thiamin monophosphate | cytosol | 2.5.1.3 | WP_077286206.1 | -
Thiamine-phosphate kinase | ATP + Thiamin monophosphate → ADP + Thiamine diphosphate | cytosol | 2.7.4.16 | WP_077286240.1 or WP_077286366.1 | -
Thiamin pyrophosphatase | H2O + Thiamine diphosphate → H+ + Phosphate + Thiamin monophosphate | cytosol | 3.6.1.15 | WP_077285988.1 | -
Gamma-glutamylcysteine synthetase | ATP + L-Cysteine + L-Glutamate → ADP + Gamma-L-Glutamyl-L-cysteine + H+ + Phosphate | cytosol | 6.3.2.2 | WP_077286247.1 | -
Glutathione synthetase | ATP + Gamma-L-Glutamyl-L-cysteine + Glycine → ADP + Reduced glutathione + H+ + Phosphate | cytosol | 6.3.2.3 | WP_077287872.1 | -
Formaldehyde glutathione ligase (spontaneous) | Formaldehyde + Reduced glutathione ⇌ Hydroxymethylglutathione | cytosol | 4.4.1.22 | none (spontaneous) | -
Formaldehyde dehydrogenase | Hydroxymethylglutathione + NAD+ ⇌ S-Formylglutathione + H+ + NADH | cytosol | 1.1.1, 1.1.1.284 | WP_077286775.1 | -
S-Formylglutathione hydralase | S-Formylglutathione + H2O → Formate + Reduced glutathione + H+ | cytosol | 3.1.2.12 | WP_077286675.1 | -
Glutathione oxidoreductase | Oxidized glutathione + H+ + NADPH ⇌ 2 Reduced glutathione + NADP+ | cytosol | 1.8.1.7 | WP_077288237.1 | -
Glutamyl-tRNA synthetase | ATP + L-Glutamate + TRNA (Glu) → AMP + L-Glutamyl-tRNA(Glu) + Diphosphate | cytosol | 6.1.1.24 | WP_077286456.1 or WP_077287860.1 | -
Glutamyl-tRNA reductase | L-Glutamyl-tRNA(Glu) + H+ + NADPH → L-Glutamate 1-semialdehyde + NADP+ + TRNA (Glu) | cytosol | 1.2.1.70 | WP_077285290.1 | -
Glutamate-1-semialdehyde aminotransferase | L-Glutamate 1-semialdehyde ⇌ 5-Amino-4-oxopentanoate | cytosol | 5.4.3.8 | WP_077283946.1 or WP_077284594.1 | -
Porphobilinogen synthase | 2 5-Amino-4-oxopentanoate → H+ + 2 H2O + Porphobilinogen | cytosol | 4.2.1.24 | WP_077284381.1 | -
Hydroxymethylbilane synthase | H2O + 4 Porphobilinogen → Hydroxymethylbilane + 4 Ammonium | cytosol | 4.3.1.8 | WP_077284370.1 | -
Uroporphyrinogen-III synthase | Hydroxymethylbilane → H2O + Uroporphyrinogen III | cytosol | 4.2.1.75 | WP_077286713.1 | -
Uroporphyrinogen methyltransferase | 2 S-Adenosyl-L-methionine + Uroporphyrinogen III → 2 S-Adenosyl-L-homocysteine + Dihydrosirohydrochlorin + H+ | cytosol | 2.1.1.107 | WP_077284371.1 or WP_077286078.1 or WP_077286713.1 | -
Sirohydrochlorin dehydrogenase (NAD) | Dihydrosirohydrochlorin + NAD+ → H+ + NADH + Sirohydrochlorin | cytosol | 1.3.1.76 | WP_077286078.1 | -
Sirohydrochlorin ferrochelatase | Fe2+ + Sirohydrochlorin → 3 H+ + Siroheme | cytosol | 4.99.1.4 | WP_077286078.1 | -
Uroporphyrinogen decarboxylase (uroporphyrinogen III) | 4 H+ + Uroporphyrinogen III → 4 CO2 + Coproporphyrinogen III | cytosol | 4.1.1.37 | WP_077283500.1 | -
Coproporphyrinogen oxidase (O2 required) | Coproporphyrinogen III + 2 H+ + O2 → 2 CO2 + 2 H2O + Protoporphyrinogen IX | cytosol | 1.3.3.3 | WP_077284494.1 | -
Protoporphyrinogen oxidase (aerobic) | 1.5 O2 + Protoporphyrinogen IX → 3 H2O + Protoporphyrin | cytosol | 1.3.3.4 | WP_077283942.1 or WP_077285561.1 | -
Ferrochelatase | Fe2+ + Protoporphyrin → 2 H+ + Protoheme | cytosol | 4.99.1.1 | WP_077286194.1 | -
Oxygen Independent coproporphyrinogen-III oxidase | 2 S-Adenosyl-L-methionine + Coproporphyrinogen III → 2 CO2 + 2 5'-Deoxyadenosine + 2 L-Methionine + Protoporphyrinogen IX | cytosol | 1.3.99.22 | WP_077284164.1 or WP_077287934.1 | -
5'-deoxyadenosine nuclosidase | 5'-Deoxyadenosine + H2O → 5'-deoxyribose + Adenine | cytosol | - | WP_077284035.1 | -
O-Phospho-4-hydroxy-L-threonine:2-oxoglutarate aminotransferase | L-Glutamate + 2-Oxo-3-hydroxy-4-phosphobutanoate ⇌ 2-Oxoglutarate + O-Phospho-4-hydroxy-L-threonine | cytosol | 2.6.1.52 | WP_077286735.1 | -
4-Hydroxy-L-threonine synthase | H2O + O-Phospho-4-hydroxy-L-threonine → 4-Hydroxy-L-threonine + Phosphate | cytosol | 4.2.3.1 | WP_077285479.1 | -
4-Hydroxy-L-threonine kinase | 4-Hydroxy-L-threonine + ATP → ADP + H+ + O-Phospho-4-hydroxy-L-threonine | cytosol | 2.7.1 | WP_077285480.1 | -
S-adenosylmethione:2-demthylmenaquinole methyltransferase (menaquinone 8) | 2-Demethylmenaquinol 8 + S-Adenosyl-L-methionine → S-Adenosyl-L-homocysteine + H+ + Menaquinol 8 | cytosol | 2.1.1.163 | WP_077283681.1 or WP_077284537.1 | -
4-amino-2-methyl-5-phosphomethylpyrimidine synthetase | 5-amino-1-(5-phospho-D-ribosyl)imidazole + H2O → 4-Amino-2-methyl-5-phosphomethylpyrimidine + 2 Formate + 4 H+ | cytosol | - | WP_077286210.1 | -
Phosphomethylpyrimidine kinase | 4-Amino-2-methyl-5-phosphomethylpyrimidine + ATP → 2-Methyl-4-amino-5-hydroxymethylpyrimidine diphosphate + ADP | cytosol | 2.7.4.7 | - | -
2-Methyl-4-amino-5-hydroxymethylpyrimidine diphosphatase | 2-Methyl-4-amino-5-hydroxymethylpyrimidine diphosphate + H2O → 4-Amino-2-methyl-5-phosphomethylpyrimidine + H+ + Phosphate | cytosol | - | WP_077285988.1 | -
4-amino-2-methyl-5-phosphomethylpyrimidine synthetase | 5-amino-1-(5-phospho-D-ribosyl)imidazole + H2O + NAD+ → 4-Amino-2-methyl-5-phosphomethylpyrimidine + 2 Formate + 3 H+ + NADH | cytosol | - | WP_077286210.1 | -
Aspartate 1-decarboxylase | L-Aspartate + H+ → Beta-Alanine + CO2 | cytosol | 4.1.1.15 | WP_077287856.1 | -
Pantothenate synthase | Beta-Alanine + ATP + (R)-Pantoate → AMP + H+ + (R)-Pantothenate + Diphosphate | cytosol | 6.3.2.1 | WP_077287827.1 | -
Pantothenate kinase | ATP + (R)-Pantothenate → D-4'-Phosphopantothenate + ADP + H+ | cytosol | 2.7.1.33 | WP_077287697.1 | -
Phosphopantothenate-cysteine ligase | D-4'-Phosphopantothenate + CTP + L-Cysteine → N-((R)-4-Phosphopantothenoyl)-L-cysteine + CMP + H+ + Diphosphate | cytosol | 6.3.2.5 | WP_077284240.1 | -
Phosphopantothenoylcysteine decarboxylase | N-((R)-4-Phosphopantothenoyl)-L-cysteine + H+ → CO2 + Pantetheine 4'-phosphate | cytosol | 4.1.1.36 | WP_077284240.1 | -
Pantetheine-phosphate adenylyltransferase | ATP + H+ + Pantetheine 4'-phosphate → Dephospho-CoA + Diphosphate | cytosol | 2.7.7.3 | WP_077284222.1 | -
Dephospho-CoA kinase | ATP + Dephospho-CoA → ADP + CoA + H+ | cytosol | 2.7.1.24 | WP_077283760.1 | -
L-aspartate oxidase | L-Aspartate + Ubiquinone-8 → H+ + Iminoaspartate + Ubiquinol-8 | cytosol | - | WP_077285445.1 | -
L-aspartate oxidase | L-Aspartate + Fumarate → H+ + Iminoaspartate + Succinate | cytosol | 1.5.99 | WP_077285445.1 | -
L-aspartate oxidase | L-Aspartate + O2 → H+ + Hydrogen peroxide + Iminoaspartate | cytosol | 1.4.3.16 | WP_077285445.1 | -
Biotin synthase (ala-L producing) | L-Cysteine + Dethiobiotin → L-Alanine + Biotin + 2 H+ | cytosol | - | WP_077286135.1 | -
Biotin synthase | Dethiobiotin + 2 Sulfur ⇌ Biotin + Hydrogen sulfide | cytosol | 2.8.1.6 | - | -
Biotin synthase | S-Adenosyl-L-methionine + Dethiobiotin + Sulfur → Biotin + 5'-Deoxyadenosine + H+ + L-Methionine | cytosol | 2.8.1.6 | WP_077286135.1 | -
Cobinamide adenyltransferase | ATP + Cobinamide + H+ ⇌ Adenosyl cobinamide + Inorganic triphosphate | cytosol | 2.5.1.17 | WP_077287034.1 | -
Cob(I)alamin adenosyltransferase | ATP + Cob(I)alamin + H+ ⇌ Adenosylcobalamin + Inorganic triphosphate | cytosol | 2.5.1.17 | WP_077287034.1 | -
Cobinamide adenyltransferase | ATP + Cobinamide + H2O → Adenosyl cobinamide + Phosphate + Diphosphate | cytosol | - | WP_077287034.1 | -
Cob(I)alamin adenosyltransferase | ATP + Cob(I)alamin + H2O → Adenosylcobalamin + Phosphate + Diphosphate | cytosol | 2.5.1.17 | WP_077287034.1 | -
Cyclic pyranopterin monophosphate synthase | GTP + H2O → Cyclic pyranopterin monophosphate + Diphosphate | cytosol | 4.1.99.18 | WP_077284806.1 and WP_077285490.1 | -
Molybdopterin synthase | Cyclic pyranopterin monophosphate + Cu2+ + 2 MoaD Protein with thiocarboxylate → 5 H+ + 2 MoaD Protein with carboxylate + Molybdopterin | cytosol | - | WP_077284804.1 and WP_077284805.1 | -
Molybdopterin synthase sulfurylase | ATP + H+ + MoaD Protein with carboxylate → MoaD Protein with bound AMP + Diphosphate | cytosol | - | WP_077284913.1 | -
MoaD sulfuration (nadh, assumed) | IscS with bound sulfur + MoaD Protein with bound AMP + NADH → AMP + IscS sulfur acceptor protein + MoaD Protein with thiocarboxylate + NAD+ | cytosol | - | WP_077284805.1 and WP_077285795.1 | -
ISC Cysteine desulfuration | L-Cysteine + IscS sulfur acceptor protein → L-Alanine + IscS with bound sulfur | cytosol | - | WP_077285795.1 | -
ISC [2Fe-2S] regeneration | [2Fe-1S] desulfurated iron-sulfur cluster + IscS with bound sulfur + IscU scaffold protein → 4 H+ + IscS sulfur acceptor protein + IscU with bound [2Fe-2S] cluster | cytosol | - | WP_077285794.1 and WP_077285795.1 | -
ISC [2Fe-2S] Synthesis II | FADH2 + 2 Fe2+ + 2 IscS with bound sulfur + IscU with bound [2Fe-2S] cluster → FAD + 6 H+ + 2 IscS sulfur acceptor protein + IscU with two bound [2Fe-2S] clusters | cytosol | - | WP_077284369.1 and WP_077285794.1 and WP_077285795.1 | -
ISC [4Fe-4S] Reduction | FADH2 + 2 H+ + IscU with two bound [2Fe-2S] clusters → FAD + IscU with bound [4Fe-4S] cluster | cytosol | - | WP_077285794.1 | -
ISC [4Fe-4S] Transfer | 4 H+ + IscU with bound [4Fe-4S] cluster → [4Fe-4S] iron-sulfur cluster + IscU scaffold protein | cytosol | - | WP_077285793.1 and WP_077285794.1 | -
Lipoate synthase | [4Fe-4S] iron-sulfur cluster + 2 S-Adenosyl-L-methionine + H+ + NAD+ + Octanoate (protein bound) → [2Fe-2S] iron-sulfur cluster + 2 5'-Deoxyadenosine + 2 Fe2+ + Lipoate (protein bound) + 2 L-Methionine + NADH | cytosol | - | WP_077285816.1 | -
Biotin synthase | [2Fe-2S] iron-sulfur cluster + S-Adenosyl-L-methionine + Dethiobiotin → [2Fe-1S] desulfurated iron-sulfur cluster + Biotin + 5'-Deoxyadenosine + H+ + L-Methionine | cytosol | - | WP_077286135.1 | -
ISC [2Fe-2S] Transfer | 4 H+ + IscU with bound [2Fe-2S] cluster → [2Fe-2S] iron-sulfur cluster + IscU scaffold protein | cytosol | - | WP_077285793.1 and WP_077285794.1 | -
Molybdopterin adenylyltransferase | ATP + H+ + Molybdopterin → Adenylated molybdopterin + Diphosphate | cytosol | 2.7.7.75 | WP_077285492.1 | -
Bis-molybdenum cofactor synthase | Molybdenum cofactor + Adenylated molybdopterin → AMP + Bis-molybdenum cofactor + Cu2+ | cytosol | - | WP_077285584.1 | -
Bis-molybdopterin guanine dinucleotide synthase (single GDP) | Bis-molybdenum cofactor + GTP + H+ → Bis-molybdopterin mono-guanine dinucleotide + Diphosphate | cytosol | - | - | -
Bis-molybdopterin guanine dinucleotide synthase | Bis-molybdopterin mono-guanine dinucleotide + GTP + H+ → Bis-molybdopterin guanine dinucleotide + Diphosphate | cytosol | - | - | -
Molybdenum cofactor synthase | 2 H+ + Molybdate + Adenylated molybdopterin → AMP + Cu2+ + H2O + Molybdenum cofactor | cytosol | - | WP_077285584.1 | -
3,4-Dihydroxy-2-butanone-4-phosphate synthase | D-Ribulose 5-phosphate → 3,4-dihydroxy-2-butanone 4-phosphate + Formate + H+ | cytosol | 4.1.99.12 | WP_077286379.1 | -
Riboflavin synthase | 4-(1-D-Ribitylamino)-5-aminouracil + 3,4-dihydroxy-2-butanone 4-phosphate → 6,7-Dimethyl-8-(1-D-ribityl)lumazine + 2 H2O + Phosphate | cytosol | 2.5.1.78 | WP_077284669.1 or WP_077286364.1 | -
Riboflavin synthase | 2 6,7-Dimethyl-8-(1-D-ribityl)lumazine → 4-(1-D-Ribitylamino)-5-aminouracil + Riboflavin | cytosol | 2.5.1.9 | WP_077286233.1 or WP_077286364.1 | -
Flavin reductase | H+ + NADPH + Riboflavin → NADP+ + Reduced riboflavin | cytosol | 1.5.1.41 | WP_077284375.1 or WP_077285197.1 or (WP_077287718.1 and WP_077287721.1) | -
Flavin reductase (NAD) | H+ + NADH + Riboflavin → NAD+ + Reduced riboflavin | cytosol | 1.5.1.41 | WP_077284375.1 or WP_077285197.1 | -
Riboflavin kinase | ATP + Riboflavin → ADP + FMN + H+ | cytosol | 2.7.1.26 | WP_077285130.1 or WP_077287126.1 | -
FMN adenylyltransferase | ATP + FMN + H+ → FAD + Diphosphate | cytosol | 2.7.7.2 | WP_077287126.1 | -
FMN reductase | FMN + H+ + NADH → Reduced FMN + NAD+ | cytosol | 1.5.1.42 | WP_077284375.1 or WP_077285243.1 | -
FMN reductase | FMN + H+ + NADPH → Reduced FMN + NADP+ | cytosol | 1.5.1.39 | WP_077284375.1 or (WP_077287718.1 and WP_077287721.1) | -
Erythrose 4-phosphate dehydrogenase | D-Erythrose 4-phosphate + H2O + NAD+ ⇌ 4-Phospho-D-erythronate + 2 H+ + NADH | cytosol | 1.2.1.72 | WP_077286298.1 or WP_077286997.1 or WP_077288398.1 | -
Erythronate 4-phosphate (4per) dehydrogenase | 4-Phospho-D-erythronate + NAD+ ⇌ H+ + NADH + 2-Oxo-3-hydroxy-4-phosphobutanoate | cytosol | 1.1.1.290 | WP_077285713.1 | -
FAD reductase | FAD + H+ + NADH → FADH2 + NAD+ | cytosol | 1.5.1.45 | WP_077284375.1 | -
FAD reductase | FAD + H+ + NADPH → FADH2 + NADP+ | cytosol | 1.5.1.45 | WP_077287718.1 and WP_077287721.1 | -
Fe(III) reduction | FADH2 + 2 Fe3+ → FAD + 2 Fe2+ + 2 H+ | cytosol | - | WP_077284375.1 | -
GDP diphosphokinase | ATP + GDP → AMP + H+ + Guanosine 3',5'-bis(diphosphate) | cytosol | 2.7.6.5 | WP_077284286.1 or WP_077285425.1 | -
Guanosine-3',5'-bis(diphosphate) 3'-diphosphatase | H2O + Guanosine 3',5'-bis(diphosphate) → GDP + Diphosphate | cytosol | 3.1.7.2 | WP_077284286.1 | -
Glutathione hydralase (periplasmic) | Reduced glutathione + H2O → Cys-Gly + L-Glutamate | periplasm | 3.4.19, 3.4.19.13 | WP_077285075.1 | -
GTP cyclohydrolase I | GTP + H2O → 2-Amino-4-hydroxy-6-(erythro-1,2,3-trihydroxypropyl)dihydropteridine triphosphate + Formate + H+ | cytosol | 3.5.4.16 | WP_077284019.1 | -
Dihydroneopterin triphosphate pyrophosphatase | 2-Amino-4-hydroxy-6-(erythro-1,2,3-trihydroxypropyl)dihydropteridine triphosphate + H2O → Dihydroneopterin monophosphate + H+ + Diphosphate | cytosol | 3.6.1.67 | WP_077283766.1 or WP_077284354.1 or WP_077284698.1 or WP_077285574.1 | -
Dihydroneopterin monophosphate dephosphorylase | Dihydroneopterin monophosphate + H2O → Dihydroneopterin + Phosphate | cytosol | 3.6.1.- | WP_077284354.1 or WP_077284698.1 or WP_077285574.1 | -
Dihydroneopterin aldolase reversible | Dihydroneopterin ⇌ 6-hydroxymethyl dihydropterin + Glycolaldehyde | cytosol | 4.1.2.25 | WP_077285505.1 | -
6-hydroxymethyl-dihydropterin pyrophosphokinase | 6-hydroxymethyl dihydropterin + ATP → 6-hydroxymethyl-dihydropterin pyrophosphate + AMP + H+ | cytosol | 2.7.6.3 | WP_077285504.1 or WP_077287831.1 | -
GTP cyclohydrolase II (25drapp) | GTP + 3 H2O → 2,5-Diamino-6-(ribosylamino)-4-(3H)-pyrimidinone 5'-phosphate + Formate + 2 H+ + Diphosphate | cytosol | 3.5.4.25 | - | -
Diaminohydroxyphosphoribosylaminopryrimidine deaminase (25drapp) | 2,5-Diamino-6-(ribosylamino)-4-(3H)-pyrimidinone 5'-phosphate + H+ + H2O → 5-Amino-6-(5'-phosphoribosylamino)uracil + Ammonium | cytosol | 3.5.4.26 | WP_077286378.1 | -
5-amino-6-(5-phosphoribosylamino)uracil reductase | 5-Amino-6-(5'-phosphoribosylamino)uracil + H+ + NADPH → 5-Amino-6-(5'-phosphoribitylamino)uracil + NADP+ | cytosol | 1.1.1.193 | WP_077286378.1 | -
Pyrimidine phosphatase | 5-Amino-6-(5'-phosphoribitylamino)uracil + H2O → 4-(1-D-Ribitylamino)-5-aminouracil + Phosphate | cytosol | 3.1.3.- | WP_077286961.1 | -
GTP diphosphokinase | ATP + GTP → AMP + Guanosine 3'-diphosphate 5'-triphosphate + H+ | cytosol | 2.7.6.5 | WP_077285425.1 or WP_077287708.1 | -
Guanosine 3'-diphosphate 5'-triphosphate 3'-diphosphatase | Guanosine 3'-diphosphate 5'-triphosphate + H2O → GTP + Diphosphate | cytosol | 3.1.7.2 | WP_077284286.1 | -
Guanosine-5'-triphosphate,3'-diphosphate diphosphatase | Guanosine 3'-diphosphate 5'-triphosphate + H2O → H+ + Phosphate + Guanosine 3',5'-bis(diphosphate) | cytosol | 3.6.1.40 | WP_077284380.1 | -
Hydroxymethylpyrimidine kinase (ATP) | 4-Amino-5-hydroxymethyl-2-methylpyrimidine + ATP → 4-Amino-2-methyl-5-phosphomethylpyrimidine + ADP + H+ | cytosol | 2.7.1.49 | WP_077285151.1 | -
Lipoyl(octanoyl) transferase | H+ + Octanoyl-ACP (n-C8:0ACP) → Acyl carrier protein + Octanoate (protein bound) | cytosol | - | WP_077285815.1 | -
3-methyl-2-oxobutanoate hydroxymethyltransferase | 3-Methyl-2-oxobutanoate + H2O + 5,10-Methylenetetrahydrofolate → 2-Dehydropantoate + 5,6,7,8-Tetrahydrofolate | cytosol | 2.1.2.11 | WP_077287829.1 | -
2-dehydropantoate 2-reductase | 2-Dehydropantoate + H+ + NADPH → NADP+ + (R)-Pantoate | cytosol | 1.1.1.169 | WP_077284326.1 or WP_077285127.1 or WP_077286241.1 | -
NAD diphosphatase | H2O + NAD+ → AMP + 2 H+ + NMN | cytosol | 3.6.1.9 | WP_077285148.1 or WP_077287088.1 | -
Nicotinamide-nucleotide adenylyltransferase | ATP + H+ + NMN → NAD+ + Diphosphate | cytosol | 2.7.7.18 | WP_077285808.1 | -
NAD kinase | ATP + NAD+ → ADP + H+ + NADP+ | cytosol | 2.7.1.23 | WP_077285733.1 | -
NAD synthase (nh3) | ATP + Deamino-NAD+ + Ammonium → AMP + H+ + NAD+ + Diphosphate | cytosol | 6.3.1.5 | WP_077287159.1 | -
Nmn hydrolysis | H2O + NMN → Phosphate + N Ribosylnicotinamide C11H15N2O5 | extracellular space | 3.1.3.5 | WP_077287721.1 | -
Naphthoate synthase | O-Succinylbenzoyl-CoA → CoA + 1,4-Dihydroxy-2-naphthoate | cytosol | 4.1.3.36 | WP_077286281.1 | -
Pyridoxal kinase | ATP + Pyridoxal → ADP + H+ + Pyridoxal 5'-phosphate | cytosol | 2.7.1.35 | - | -
Ribosylnicotinamide kinase | ATP + N Ribosylnicotinamide C11H15N2O5 → ADP + H+ + NMN | cytosol | 2.7.1.22 | - | -